RNA biosynthesis > RNA polymerase II-dependent transcription > transcription elongation > ELONGATOR transcription elongation complex > component ELP4
Davidia involucrata, MapMan bin assignment (PLAZA 5.0)

Identifier: 15.3.5.2.4
Parent bin: RNA biosynthesis > RNA polymerase II-dependent transcription > transcription elongation > ELONGATOR transcription elongation complex

Genes assigned to this bin (2):
- Dinv36960
- Dinv27014
